Organism: Colletotrichum plurivorum. Proteins placed by automatic annotation (unreviewed entries).

Other members. Genes: CPLU01_08713 (A0A8H6KCB6)

Pathway: S-adenosylmethioninamine biosynthesis (amine and polyamine biosynthesis) in Colletotrichum plurivorum.
